One subsystem of Poxalicum (Penicillium-GEMs), a genome-scale metabolic model of Penicillium oxalicum: 5 reactions and 4 genes.
The model file names no subsystems; reactions are grouped by the subsystem or pathway that their identifiers have in BiGG, VMH, KEGG or MetaCyc, so a group may be only a fragment of its pathway.

- 4alpha-carboxy-5alpha-cholesta-8-en-3beta-ol + NAD(P)+ → 5alpha-cholesta-8-en-3-one + NAD(P)H + CO2. no name ENZRXN66-4140, encoded by 6510.
- 4alpha-carboxy-4beta-methyl-5alpha-cholesta-8-en-3beta-ol + NAD(P)+ → CO2 + 4alpha-methyl-5alpha-cholesta-8-en-3-one + NAD(P)H. no name ENZRXN66-4135, encoded by 6510.
- zymostenol → lathosterol. no name ENZRXN66-4142, encoded by 416.
- oxygen (OXYGEN-MOLECULE_CCO-CYTOSOL) + 2 a ferrocytochrome b5 + lathosterol + 2 H+ (PROTON_CCO-CYTOSOL) → 2 H2O + 2 a ferricytochrome b5 + 7-dehydrocholesterol. no name ENZRXN66-4101, encoded by 1018.
- H+ (PROTON_CCO-CYTOSOL) + NADPH + 4,4-dimethyl-5-alpha-cholesta-8,14-dien-3-beta-ol → NADP+ + 4,4-dimethyl-5alpha-cholesta-8-en-3-beta-ol. no name ENZRXN66-4131, encoded by 2730.

Genes: 6510, 416, 1018, 2730

Subsystem: cholesterol biosynthesis II (via 24,25-dihydrolanosterol)